One subsystem of EMBL GEMs Mycobacterium cosmeticum DSM 44829, a genome-scale metabolic model of Mycobacterium cosmeticum DSM 44829: 3 reactions and 4 genes.
The model file names no subsystems; reactions are grouped by the subsystem or pathway that their identifiers have in BiGG, VMH, KEGG or MetaCyc, so a group may be only a fragment of its pathway.

- Betaine aldehyde + H2O + NAD+ -> Glycine betaine + 2 H+ + NADH in the cytosol. Betaine-aldehyde dehydrogenase (EC 1.2.1.8), encoded by WP_036396647.1 or WP_036402845.1.
- Hydrogen sulfide + L-Serine -> L-Cysteine + H2O in the cytosol. L-cysteine (EC 4.2.1.22), encoded by WP_051561068.1.
- Glycine + H+ + Lipoylprotein -> CO2 + S Aminomethyldihydrolipoylprotein in the cytosol. Glycine-cleavage complex (EC 1.4.4.2), encoded by WP_036395694.1.

Genes: WP_036396647.1, WP_036402845.1, WP_051561068.1, WP_036395694.1

Subsystem: Glycine, serine and threonine metabolism